Arhgap17
Organism: Rattus norvegicus (translated from human by orthology)
Identifier: Q99N37
Protein name: Rho GTPase-activating protein 17

Regulation collected from pathway and interaction resources:
1. Trip10 inhibits Arhgap17 [HINT, HPRD, HuRI, Lit-BM-17, SIGNOR; PMID 11431473, 26507661]
2. Prkaca inhibits Arhgap17 [PhosphoSite, SIGNOR, iPTMnet; PMID 26507661]
3. Signalling regulators without a cited paper, each inhibits Arhgap17: Amot [KEGG]
4. A0A0G2JSI8 regulates transcription of Arhgap17 [HTRIdb; PMID 20610535]
5. Phosphorylation at Ser710 by Prkaca [PhosphoSite, SIGNOR; PMID 26507661]
6. Binding partners, no direction known: Nherf1 [DOMINO, HINT, SPIKE; PMID 11285285, 33961781]; Pacsin1 [HINT, HPRD, Lit-BM-17, SPIKE; PMID 11431473, 20936779]; Sh3bp1 [HINT, IntAct; PMID 33961781, 35271311]